VEGFA-VEGFR2 Pathway

Organism: Mus musculus
Source: Reactome R-MMU-4420097

Inferred computationally, by protein orthology, from the curated human pathway; names of forms and residue numbers follow that pathway's proteins.

References, PMID: 19230644, 13678960, 16336962, 17344076, 23216836, 7596435, 16633338

Parent pathway: Signaling by VEGF
Child pathways:
- VEGFR2 mediated cell proliferation
- VEGFR2 mediated vascular permeability

Steps, following the curated links (steps without a link are placed after those that make their inputs):

Step 1. VEGFA-165 dimer binds VEGFA inhibitors
Inputs: VEGFA inhibitors + VEGFA-165 dimer
Outputs: VEGFA-165 dimer:VEGFA inhibitors
Location: extracellular region
Where:
  VEGFA inhibitors = any of aflibercept (6786), bevacizumab (6771), brolucizumab (8713), pegaptanib, ranibizumab (6779), vanucizumab (9132), abicipar pegol (8371)
  pegaptanib = pegaptanib [Guide to Pharmacology:6836]
  VEGFA-165 dimer = complex of 2 Vegfa
  VEGFA-165 dimer:VEGFA inhibitors = complex of VEGFA inhibitors, VEGFA-165 dimer
References, PMID: 31570519, 24179482, 17031284, 30173249, 19236257, 31752122, 15625332, 17046701, 32256547, 31413539, 17717967, 29217526, 31359157, 23218689, 31921656

Step 2. VEGFA-165 dimer binds VEGFR2 dimer
Inputs: VEGFR2 (Kdr) [plasma membrane] + VEGFA-165 dimer [extracellular region]
Outputs: VEGFA-165 dimer:VEGFR2 [plasma membrane]
Negative regulators: VEGFA-165 dimer:VEGFA inhibitors [extracellular region]
Where:
  VEGFA-165 dimer:VEGFR2 = complex of VEGFR2 (Kdr), VEGFA-165 dimer
References, PMID: 19230644, 17293873, 16336962, 23216836
Followed by: step 3

Step 3. VEGFR2 autophosphorylates
Inputs: 12 ATP [cytosol] + VEGFA-165 dimer:VEGFR2 [plasma membrane] + VEGFR2 (Kdr) [plasma membrane]
Outputs: VEGFA dimer:p-6Y-VEGFR2 dimer [plasma membrane] + 12 ADP [cytosol]
Catalyst: VEGFA-165 dimer:VEGFR2 [plasma membrane], protein tyrosine kinase activity (active unit: VEGFR2 (Kdr)) (EC 2.7.10.2)
Where:
  VEGFA dimer:p-6Y-VEGFR2 dimer = complex of p-6Y-VEGFR2 dimer, VEGFA-165 dimer
  p-6Y-VEGFR2 dimer = complex of 2 p-6Y-VEGFR2 (Kdr)
  p-6Y-VEGFR2 (Kdr): with O4'-phospho-L-tyrosine at 1214, O4'-phospho-L-tyrosine at 1054, O4'-phospho-L-tyrosine at 1059, O4'-phospho-L-tyrosine at 1175, O4'-phospho-L-tyrosine at 951, O4'-phospho-L-tyrosine at 801
References, PMID: 17293873, 15644447, 15962004, 9398617, 7999104, 10037737
Follows, from another pathway: VEGF-A,C,D bind to VEGFR2 leading to receptor dimerization (in VEGF binds to VEGFR leading to receptor dimerization)
Followed by: step 47, step 4, step 28, step 17, step 39
Leads on, in another pathway, to: p-6Y-VEGFR2 binds PLCG1 (in VEGFR2 mediated cell proliferation)

Step 4. p-6Y-VEGFR2 binds SHB
Inputs: SHB [cytosol] + VEGFA dimer:p-6Y-VEGFR2 dimer [plasma membrane]
Outputs: VEGFA dimer:p-6Y-VEGFR2 dimer:SHB [plasma membrane]
Where:
  VEGFA dimer:p-6Y-VEGFR2 dimer:SHB = complex of SHB, VEGFA dimer:p-6Y-VEGFR2 dimer
References, PMID: 15026417, 22562363, 19223532
Followed by: step 5

Step 5. SRC-1 phosphorylates SHB
Inputs: ATP [cytosol] + VEGFA dimer:p-6Y-VEGFR2 dimer:SHB [plasma membrane]
Outputs: VEGFA dimer:p-6Y-VEGFR2 dimer:p-S-SHB [plasma membrane] + ADP [cytosol]
Catalyst: SRC-2 [cytosol], protein tyrosine kinase activity (active unit: p-Y419-SRC (Src)(2-536) {O4'-phospho-L-tyrosine at 419}) (EC 2.7.10.2)
Where:
  VEGFA dimer:p-6Y-VEGFR2 dimer:p-S-SHB = complex of VEGFA dimer:p-6Y-VEGFR2 dimer, pS-SHB
  pS-SHB: with O-phospho-L-serine
References, PMID: 12464388, 15026417
Followed by: step 6

Step 6. PTK2 binds p-S-SHB and is recruited to p-6Y-VEGFR2
Inputs: VEGFA dimer:p-6Y-VEGFR2 dimer:p-S-SHB [plasma membrane] + PTK2 [cytosol]
Outputs: VEGFA:p-6Y-VEGFR2:p-SHB:PTK2 [plasma membrane]
Where:
  VEGFA:p-6Y-VEGFR2:p-SHB:PTK2 = complex of VEGFA dimer:p-6Y-VEGFR2 dimer:p-S-SHB, PTK2
References, PMID: 15026417, 9182576, 12595334, 22264731
Followed by: step 7

Step 7. PTK2 autophosphorylates
Inputs: VEGFA:p-6Y-VEGFR2:p-SHB:PTK2 [plasma membrane] + ATP [cytosol]
Outputs: VEGFA:p-6Y-VEGFR2:p-SHB:p-Y397-PTK2 [plasma membrane] + ADP [cytosol]
Catalyst: VEGFA:p-6Y-VEGFR2:p-SHB:PTK2 [plasma membrane], protein tyrosine kinase activity (active unit: PTK2) (EC 2.7.10.2)
Where:
  VEGFA:p-6Y-VEGFR2:p-SHB:p-Y397-PTK2 = complex of VEGFA dimer:p-6Y-VEGFR2 dimer:p-S-SHB, p-Y397-PTK2 (Ptk2)
  p-Y397-PTK2 (Ptk2): with O4'-phospho-L-tyrosine at 397
References, PMID: 12391143, 15247219, 16760434, 17117420, 15688067
Followed by: step 8

Step 8. SRC-1 binds p-Y397-PTK2
Inputs: VEGFA:p-6Y-VEGFR2:p-SHB:p-Y397-PTK2 [plasma membrane] + SRC-2 [cytosol]
Outputs: VEGFA:p-6Y-VEGFR2:p-SHB:p-Y397-PTK2:SRC-1 [plasma membrane]
Where:
  VEGFA:p-6Y-VEGFR2:p-SHB:p-Y397-PTK2:SRC-1 = complex of VEGFA:p-6Y-VEGFR2:p-SHB:p-Y397-PTK2, SRC-2
References, PMID: 7529876, 7509446
Followed by: step 19, step 14, step 9

Step 9. SRC-1 phosphorylates p-Y397-PTK2
Inputs: VEGFA:p-6Y-VEGFR2:p-SHB:p-Y397-PTK2:SRC-1 [plasma membrane] + 5 ATP [cytosol]
Outputs: 5 ADP [cytosol] + VEGFA:p-6Y-VEGFR2:p-SHB:p-5Y-PTK2:SRC-1 [plasma membrane]
Catalyst: VEGFA:p-6Y-VEGFR2:p-SHB:p-Y397-PTK2:SRC-1 [plasma membrane], protein tyrosine kinase activity (active unit: SRC-2) (EC 2.7.10.2)
Where:
  VEGFA:p-6Y-VEGFR2:p-SHB:p-5Y-PTK2:SRC-1 = complex of SRC-2, VEGFA:p-6Y-VEGFR2:p-SHB:p-5Y-PTK2
  VEGFA:p-6Y-VEGFR2:p-SHB:p-5Y-PTK2 = complex of VEGFA dimer:p-6Y-VEGFR2 dimer:p-S-SHB, p-5Y-PTK2 (Ptk2)
  p-5Y-PTK2 (Ptk2): with O4'-phospho-L-tyrosine at 397, O4'-phospho-L-tyrosine at 576, O4'-phospho-L-tyrosine at 577, O4'-phospho-L-tyrosine at 861, O4'-phospho-L-tyrosine at 925
References, PMID: 7529876, 15247219, 16760434, 15735019, 11696015
Followed by: step 10

Step 10. HSP90AA1 binds p-6Y-VEGFR2
Inputs: Hsp90aa1(2-732) [cytosol] + VEGFA:p-6Y-VEGFR2:p-SHB:p-5Y-PTK2:SRC-1 [plasma membrane]
Outputs: VEGFA:p-6Y-VEGFR2:p-SHB:p-5Y-PTK2:SRC-1:HSP90AA1 [plasma membrane]
Where:
  VEGFA:p-6Y-VEGFR2:p-SHB:p-5Y-PTK2:SRC-1:HSP90AA1 = complex of Hsp90aa1(2-732), VEGFA:p-6Y-VEGFR2:p-SHB:p-5Y-PTK2:SRC-1
References, PMID: 15247219, 16760434
Followed by: step 11, step 13

Step 11. RHOA:GTP:Mg2+ binds ROCK1,ROCK2
Inputs: ROCK1,ROCK2 [cytosol] + RhoA:GTP [plasma membrane]
Outputs: RHOA:GTP:ROCK1,ROCK2 [plasma membrane]
Positive regulators: VEGFA:p-6Y-VEGFR2:p-SHB:p-5Y-PTK2:SRC-1:HSP90AA1 [plasma membrane]
Where:
  ROCK1,ROCK2 = any of ROCK1, ROCK2
  RhoA:GTP = complex of Rhoa, GTP
  RHOA:GTP:ROCK1,ROCK2 = complex of ROCK1,ROCK2, RhoA:GTP
References, PMID: 11082274, 8617235, 21242007, 21445309
Follows, from another pathway: NGEF exchanges GTP for GDP on RHOA (in EPHA-mediated growth cone collapse)
Followed by: step 12

Step 12. ROCK1,ROCK2 are activated
Inputs: RHOA:GTP:ROCK1,ROCK2 [plasma membrane]
Outputs: RHOA:GTP:Mg2+:Activated ROCK1,ROCK2 [cytosol]
Where:
  RHOA:GTP:Mg2+:Activated ROCK1,ROCK2 = complex of RHOA:GTP:Mg2+, ROCK1,ROCK2
  RHOA:GTP:Mg2+ = complex of RHOA, Mg2+, GTP
References, PMID: 11082274, 8617235, 21242007
Follows, from another pathway: NGEF exchanges GTP for GDP on RHOA (in EPHA-mediated growth cone collapse)
Followed by: step 13

Step 13. Active ROCK1,ROCK2 phosphorylates p-5Y-PTK2 on S732
Inputs: ATP [cytosol] + VEGFA:p-6Y-VEGFR2:p-SHB:p-5Y-PTK2:SRC-1:HSP90AA1 [plasma membrane]
Outputs: VEGFA:p-6Y-VEGFR2:pS-SHB:p-5Y,S732-PTK2:SRC-1:HSP90AA1 [plasma membrane] + ADP [cytosol]
Catalyst: RHOA:GTP:Mg2+:Activated ROCK1,ROCK2 [cytosol], protein serine/threonine kinase activity (EC 2.7.11.-)
Where:
  VEGFA:p-6Y-VEGFR2:pS-SHB:p-5Y,S732-PTK2:SRC-1:HSP90AA1 = complex of Hsp90aa1(2-732), SRC-2, VEGFA:p-6Y-VEGFR2:pS-SHB:p-5Y,S732-PTK2
  VEGFA:p-6Y-VEGFR2:pS-SHB:p-5Y,S732-PTK2 = complex of VEGFA dimer:p-6Y-VEGFR2 dimer:p-S-SHB, p-5Y,S732-PTK2 (Ptk2)
  p-5Y,S732-PTK2 (Ptk2): with O4'-phospho-L-tyrosine at 397, O4'-phospho-L-tyrosine at 576, O4'-phospho-L-tyrosine at 577, O4'-phospho-L-tyrosine at 861, O4'-phospho-L-tyrosine at 925, O-phospho-L-serine at 732
References, PMID: 16760434
Followed by: step 20

Step 14. Src kinases phosphorylate VAV
Inputs: PIP3:VAV1,2,3 [plasma membrane] + ATP [cytosol]
Outputs: ADP [cytosol] + p-VAV family:PIP3 [plasma membrane]
Catalyst: VEGFA:p-6Y-VEGFR2:p-SHB:p-Y397-PTK2:SRC-1 [plasma membrane], protein tyrosine kinase activity (active unit: SRC-2) (EC 2.7.10.2)
Where:
  PIP3:VAV1,2,3 = complex of PIP3, VAV1,2,3
  PIP3 = 1-phosphatidyl-1D-myo-inositol 3,4,5-trisphosphate(7-)
  VAV1,2,3 = any of Vav1, VAV2, VAV3
  p-VAV family:PIP3 = complex of p-VAV family, PIP3
  p-VAV family = any of phospho-Vav1 {O4'-phospho-L-tyrosine at 174}, phospho-Vav2, phospho-Vav3
  phospho-Vav2: with O4'-phospho-L-tyrosine at 172
  phospho-Vav3: with O4'-phospho-L-tyrosine at 173
References, PMID: 10395673, 9099726, 11007481, 9822605, 17686471, 8986718
Followed by: step 15

Step 15. p-VAV family:PIP3 binds RAC1:GDP
Inputs: RAC1:GDP + p-VAV family:PIP3
Outputs: p-VAV family:PIP3:RAC1:GDP
Location: plasma membrane
Where:
  RAC1:GDP = complex of GDP, Rac1
  p-VAV family:PIP3:RAC1:GDP = complex of RAC1:GDP, p-VAV family:PIP3
References, PMID: 11896053, 17511588, 12796474, 17686471
Followed by: step 16

Step 16. VAV exchanges GTP for GDP on RAC1, activating it
Inputs: GTP [cytosol] + p-VAV family:PIP3:RAC1:GDP [plasma membrane]
Outputs: GDP [cytosol] + p-VAV family:PIP3:RAC1:GTP [plasma membrane]
Catalyst: p-VAV family:PIP3:RAC1:GDP [plasma membrane], guanyl-nucleotide exchange factor activity (active unit: VAV family)
Where:
  p-VAV family:PIP3:RAC1:GTP = complex of Rac1:GTP, p-VAV family:PIP3
  Rac1:GTP = complex of GTP, Rac1
References, PMID: 11896053, 17511588, 12796474, 17686471
Followed by: step 46, step 26
Leads on, in another pathway, to: RAC1 binds PAK1-3 (in VEGFR2 mediated vascular permeability)

Step 17. Integrin alphaVbeta3 binds p-6Y-VEGFR2
Inputs: Integrin alphaVbeta3 + VEGFA dimer:p-6Y-VEGFR2 dimer
Outputs: VEGFA:p-6Y-VEGFR2:Integrin alphaVbeta3
Location: plasma membrane
Where:
  Integrin alphaVbeta3 = complex of ITGAV(31-1048) (Itgav), ITGB3
  VEGFA:p-6Y-VEGFR2:Integrin alphaVbeta3 = complex of Integrin alphaVbeta3, VEGFA dimer:p-6Y-VEGFR2 dimer
References, PMID: 17030947, 12952943, 19267251, 12820653
Followed by: step 18

Step 18. PTK2beta binds alphaVbeta3
Inputs: PTK2B [cytosol] + VEGFA:p-6Y-VEGFR2:Integrin alphaVbeta3 [plasma membrane]
Outputs: VEGFA:p-6Y-VEGFR2:Integrin alphaVbeta3:PTK2B [plasma membrane]
Where:
  VEGFA:p-6Y-VEGFR2:Integrin alphaVbeta3:PTK2B = complex of PTK2B, VEGFA:p-6Y-VEGFR2:Integrin alphaVbeta3
References, PMID: 10704819, 15695828, 11056520
Followed by: step 19

Step 19. SRC-1 phosphorylates PTK2-beta
Inputs: VEGFA:p-6Y-VEGFR2:Integrin alphaVbeta3:PTK2B [plasma membrane] + ATP [cytosol]
Outputs: VEGFA:p-6Y-VEGFR2:Integrin alphaVbeta3:p-Y402-PTK2B [plasma membrane] + ADP [cytosol]
Catalyst: VEGFA:p-6Y-VEGFR2:p-SHB:p-Y397-PTK2:SRC-1 [plasma membrane], protein tyrosine kinase activity (active unit: SRC-2) (EC 2.7.10.2)
Where:
  VEGFA:p-6Y-VEGFR2:Integrin alphaVbeta3:p-Y402-PTK2B = complex of VEGFA:p-6Y-VEGFR2:Integrin alphaVbeta3, phospho-PTK2B (Ptk2b)
  phospho-PTK2B (Ptk2b): with O4'-phospho-L-tyrosine at 402
References, PMID: 15695828
Followed by: step 20

Step 20. p-Y402-PTK2B phosphorylates p-5Y,S732-PTK2 on Y407
Inputs: VEGFA:p-6Y-VEGFR2:pS-SHB:p-5Y,S732-PTK2:SRC-1:HSP90AA1 [plasma membrane] + ATP [cytosol]
Outputs: VEGFA:p-6Y-VEGFR2:p-SHB:p-6Y,S732-PTK2:SRC-1:HSP90AA1 [plasma membrane] + ADP [cytosol]
Catalyst: VEGFA:p-6Y-VEGFR2:Integrin alphaVbeta3:p-Y402-PTK2B [plasma membrane], protein tyrosine kinase activity (EC 2.7.10.2)
Where:
  VEGFA:p-6Y-VEGFR2:p-SHB:p-6Y,S732-PTK2:SRC-1:HSP90AA1 = complex of Hsp90aa1(2-732), SRC-2, VEGFA:p-6Y-VEGFR2:p-SHB:p-6Y,S732-PTK2
  VEGFA:p-6Y-VEGFR2:p-SHB:p-6Y,S732-PTK2 = complex of VEGFA dimer:p-6Y-VEGFR2 dimer:p-S-SHB, p-6Y,S732-PTK2 (Ptk2)
  p-6Y,S732-PTK2 (Ptk2): with O4'-phospho-L-tyrosine at 397, O4'-phospho-L-tyrosine at 576, O4'-phospho-L-tyrosine at 577, O4'-phospho-L-tyrosine at 861, O4'-phospho-L-tyrosine at 925, O4'-phospho-L-tyrosine at 407, O-phospho-L-serine at 732
References, PMID: 15247219, 16760434
Followed by: step 21

Step 21. PXN binds p-6Y,S732-PTK2
Inputs: VEGFA:p-6Y-VEGFR2:p-SHB:p-6Y,S732-PTK2:SRC-1:HSP90AA1 [plasma membrane] + PXN [cytosol]
Outputs: VEGFA:p-6Y-VEGFR2:p-SHB:p-7Y-PTK2:SRC-1:HSP90:PXN [plasma membrane]
Where:
  VEGFA:p-6Y-VEGFR2:p-SHB:p-7Y-PTK2:SRC-1:HSP90:PXN = complex of VEGFA:p-6Y-VEGFR2:p-SHB:p-6Y,S732-PTK2:SRC-1:HSP90AA1, PXN
References, PMID: 9182576
Followed by: step 22

Step 22. PTK2 and SRC-1 phosphorylate PXN on Y31 and Y118
Inputs: VEGFA:p-6Y-VEGFR2:p-SHB:p-7Y-PTK2:SRC-1:HSP90:PXN [plasma membrane] + 2 ATP [cytosol]
Outputs: 2 ADP [cytosol] + VEGFA:p-6Y-VEGFR2:p-SHB:p-7Y-PTK2:SRC-1:HSP90:p-Y31,Y118-PXN [plasma membrane]
Catalyst: VEGFA:p-6Y-VEGFR2:p-SHB:p-7Y-PTK2:SRC-1:HSP90:PXN [plasma membrane], protein tyrosine kinase activity (EC 2.7.10.2)
Where:
  VEGFA:p-6Y-VEGFR2:p-SHB:p-7Y-PTK2:SRC-1:HSP90:p-Y31,Y118-PXN = complex of VEGFA:p-6Y-VEGFR2:p-SHB:p-6Y,S732-PTK2:SRC-1:HSP90AA1, phospho-Pxn {O4'-phospho-L-tyrosine at 31, O4'-phospho-L-tyrosine at 118}
References, PMID: 7615549, 11695992
Followed by: step 23

Step 23. CRK binds BCAR1 and or PXN
Inputs: CRK [cytosol] + VEGFA:p-6Y-VEGFR2:p-SHB:p-7Y-PTK2:SRC-1:HSP90:p-12Y-BCAR1,VEGFA:p-6Y-VEGFR2:p-SHB:p-7Y-PTK2:SRC-1:HSP90:p-Y31,Y118-PXN [plasma membrane]
Outputs: VEGFA:p-6Y-VEGFR2:p-SHB:p-7Y-PTK2:SRC-1:HSP90:p-12Y-BCAR1/p-Y31,Y118-PAX:CRK [plasma membrane]
Where:
  VEGFA:p-6Y-VEGFR2:p-SHB:p-7Y-PTK2:SRC-1:HSP90:p-12Y-BCAR1,VEGFA:p-6Y-VEGFR2:p-SHB:p-7Y-PTK2:SRC-1:HSP90:p-Y31,Y118-PXN = any of VEGFA:p-6Y-VEGFR2:p-SHB:p-7Y-PTK2:SRC-1:HSP90:p-12Y-BCAR1, VEGFA:p-6Y-VEGFR2:p-SHB:p-7Y-PTK2:SRC-1:HSP90:p-Y31,Y118-PXN
  VEGFA:p-6Y-VEGFR2:p-SHB:p-7Y-PTK2:SRC-1:HSP90:p-12Y-BCAR1 = complex of VEGFA:p-6Y-VEGFR2:p-SHB:p-6Y,S732-PTK2:SRC-1:HSP90AA1, phospho-Bcar1 {O4'-phospho-L-tyrosine at 234, O4'-phospho-L-tyrosine at 249, O4'-phospho-L-tyrosine at 267, O4'-phospho-L-tyrosine at 287, O4'-phospho-L-tyrosine at 306, O4'-phospho-L-tyrosine at 327, O4'-phospho-L-tyrosine at 362, O4'-phospho-L-tyrosine at 372, O4'-phospho-L-tyrosine at 387, O4'-phospho-L-tyrosine at 410, O4'-phospho-L-tyrosine at 664, O4'-phospho-L-tyrosine at 666}
  VEGFA:p-6Y-VEGFR2:p-SHB:p-7Y-PTK2:SRC-1:HSP90:p-12Y-BCAR1/p-Y31,Y118-PAX:CRK = complex of CRK, VEGFA:p-6Y-VEGFR2:p-SHB:p-7Y-PTK2:SRC-1:HSP90:p-12Y-BCAR1,VEGFA:p-6Y-VEGFR2:p-SHB:p-7Y-PTK2:SRC-1:HSP90:p-Y31,Y118-PXN
References, PMID: 15308668, 9472046, 12857867
Followed by: step 24

Step 24. DOCK180:ELMO binds CRK
Inputs: DOCK180:ELMO1,ELMO2 [cytosol] + VEGFA:p-6Y-VEGFR2:p-SHB:p-7Y-PTK2:SRC-1:HSP90:p-12Y-BCAR1/p-Y31,Y118-PAX:CRK [plasma membrane]
Outputs: CRK:DOCK180:ELMO1,ELMO2:VEGFA:p-6Y-VEGFR2:p-SHB:p-7Y-PTK2:SRC-1:HSP90:p-12Y-BCAR1,VEGFA:p-6Y-VEGFR2:p-SHB:p-7Y-PTK2:SRC-1:HSP90:p-Y31,Y118-PXN [plasma membrane]
Where:
  DOCK180:ELMO1,ELMO2 = complex of DOCK1, ELMO1,ELMO2
  ELMO1,ELMO2 = any of ELMO1, ELMO2
  CRK:DOCK180:ELMO1,ELMO2:VEGFA:p-6Y-VEGFR2:p-SHB:p-7Y-PTK2:SRC-1:HSP90:p-12Y-BCAR1,VEGFA:p-6Y-VEGFR2:p-SHB:p-7Y-PTK2:SRC-1:HSP90:p-Y31,Y118-PXN = complex of VEGFA:p-6Y-VEGFR2:p-SHB:p-7Y-PTK2:SRC-1:HSP90:p-12Y-BCAR1,VEGFA:p-6Y-VEGFR2:p-SHB:p-7Y-PTK2:SRC-1:HSP90:p-Y31,Y118-PXN, CRK:DOCK180:ELMO1,ELMO2
  CRK:DOCK180:ELMO1,ELMO2 = complex of CRK, DOCK1, ELMO1,ELMO2
References, PMID: 11595183, 15308668, 19426560, 12134158
Followed by: step 25

Step 25. DOCK180:ELMO exchanges GTP for GDP, activating RAC1
Inputs: GTP [cytosol] + RAC1:GDP [plasma membrane]
Outputs: Rac1:GTP [plasma membrane] + GDP [cytosol]
Catalyst: CRK:DOCK180:ELMO1,ELMO2:VEGFA:p-6Y-VEGFR2:p-SHB:p-7Y-PTK2:SRC-1:HSP90:p-12Y-BCAR1,VEGFA:p-6Y-VEGFR2:p-SHB:p-7Y-PTK2:SRC-1:HSP90:p-Y31,Y118-PXN [plasma membrane], guanyl-nucleotide exchange factor activity (active unit: CRK:DOCK180:ELMO1,ELMO2)
References, PMID: 11525641, 11775025, 12134158, 23216836
Followed by: step 46, step 26

Step 26. NADPH oxidase 2 (NOX2) complex binds RAC1
Inputs: NOX2 complex + Rac1:GTP
Outputs: NOX2 complex:RAC1:GTP
Location: plasma membrane
Where:
  NOX2 complex = complex of NCF2, NCF4, Cytochrome b-245, NCF1
  Cytochrome b-245 = complex of FAD(3-), CYBA, CYBB, ferroheme
  ferroheme = ferroheme b(2-)
  NOX2 complex:RAC1:GTP = complex of NOX2 complex, Rac1:GTP
References, PMID: 11896053, 17511588, 17237347, 16781692, 19628035
Followed by: step 27

Step 27. NADPH oxidase 2 generates superoxide from oxygen
Inputs: NADPH [cytosol] + 2 O2 [extracellular region]
Outputs: H+ [cytosol] + 2 O2.- [extracellular region] + NADP+ [cytosol]
Catalyst: NOX2 complex:RAC1:GTP [plasma membrane], superoxide-generating NAD(P)H oxidase activity (EC 1.6.3)
Where:
  O2.- = superoxide
References, PMID: 17237347

Step 28. p-6Y-VEGFR2 binds NCK
Inputs: VEGFA dimer:p-6Y-VEGFR2 dimer [plasma membrane] + NCK1,NCK2 [cytosol]
Outputs: VEGFA dimer:p-6Y-VEGFR2 dimer:NCK1,NCK2 [plasma membrane]
Where:
  NCK1,NCK2 = any of NCK1, NCK2
  VEGFA dimer:p-6Y-VEGFR2 dimer:NCK1,NCK2 = complex of VEGFA dimer:p-6Y-VEGFR2 dimer, NCK1,NCK2
References, PMID: 17395884, 15051508, 9024622, 16966330, 11340081
Followed by: step 29

Step 29. p-6Y-VEGFR2 binds FYN
Inputs: Fyn [cytosol] + VEGFA dimer:p-6Y-VEGFR2 dimer:NCK1,NCK2 [plasma membrane]
Outputs: VEGFA dimer:p-6Y-VEGFR2 dimer:NCK1,NCK2:FYN [plasma membrane]
Where:
  VEGFA dimer:p-6Y-VEGFR2 dimer:NCK1,NCK2:FYN = complex of Fyn, VEGFA dimer:p-6Y-VEGFR2 dimer:NCK1,NCK2
References, PMID: 14724572, 16966330
Followed by: step 30

Step 30. FYN autophosphorylates
Inputs: VEGFA dimer:p-6Y-VEGFR2 dimer:NCK1,NCK2:FYN [plasma membrane] + ATP [cytosol]
Outputs: ADP [cytosol] + VEGFA dimer:p-6Y-VEGFR2 dimer:NCK1,NCK2:p-Y420-FYN [plasma membrane]
Catalyst: VEGFA dimer:p-6Y-VEGFR2 dimer:NCK1,NCK2:FYN [plasma membrane], protein tyrosine kinase activity (active unit: Fyn) (EC 2.7.10.2)
Where:
  VEGFA dimer:p-6Y-VEGFR2 dimer:NCK1,NCK2:p-Y420-FYN = complex of VEGFA dimer:p-6Y-VEGFR2 dimer:NCK1,NCK2, pFyn (420)
  pFyn (420): with O4'-phospho-L-tyrosine at 420
References, PMID: 20658524
Followed by: step 31

Step 31. p-Y420-FYN is phosphorylated on S21
Inputs: ATP [cytosol] + VEGFA dimer:p-6Y-VEGFR2 dimer:NCK1,NCK2:p-Y420-FYN [plasma membrane]
Outputs: ADP [cytosol] + VEGFA dimer:p-6Y-VEGFR2 dimer:NCK1,NCK2:p-S21,Y420-FYN [plasma membrane]
Catalyst: Protein kinase A catalytic subunit [cytosol], protein serine/threonine kinase activity (EC 2.7.11.-)
Where:
  VEGFA dimer:p-6Y-VEGFR2 dimer:NCK1,NCK2:p-S21,Y420-FYN = complex of p-S21,Y420-FYN (Fyn), VEGFA dimer:p-6Y-VEGFR2 dimer:NCK1,NCK2
  p-S21,Y420-FYN (Fyn): with O4'-phospho-L-tyrosine at 420, O-phospho-L-serine at 21
  Protein kinase A catalytic subunit = any of Prkaca, Prkacb
References, PMID: 20658524
Followed by: step 32

Step 32. PAK2 binds NCK
Inputs: PAK2 dimer [cytosol] + VEGFA dimer:p-6Y-VEGFR2 dimer:NCK1,NCK2:p-S21,Y420-FYN [plasma membrane]
Outputs: VEGFA dimer:p-6Y-VEGFR2 dimer:NCK1,NCK2:p-S21,Y420-FYN:PAK2 [plasma membrane]
Where:
  PAK2 dimer = complex of 2 PAK2
  VEGFA dimer:p-6Y-VEGFR2 dimer:NCK1,NCK2:p-S21,Y420-FYN:PAK2 = complex of PAK2 dimer, VEGFA dimer:p-6Y-VEGFR2 dimer:NCK1,NCK2:p-S21,Y420-FYN
References, PMID: 10805734, 16966330
Followed by: step 33

Step 33. CDC42:GTP binds PAK2
Inputs: 2 Cdc42:GTP + VEGFA dimer:p-6Y-VEGFR2 dimer:NCK1,NCK2:p-S21,Y420-FYN:PAK2
Outputs: VEGFA:p-6Y-VEGFR2:NCK:p-S21,Y420-FYN:PAK2:CDC42:GTP
Location: plasma membrane
Where:
  Cdc42:GTP = complex of GTP, Cdc42
  VEGFA:p-6Y-VEGFR2:NCK:p-S21,Y420-FYN:PAK2:CDC42:GTP = complex of VEGFA dimer:p-6Y-VEGFR2 dimer:NCK1,NCK2:p-S21,Y420-FYN, PAK2 dimer:CDC42:GTP
  PAK2 dimer:CDC42:GTP = complex of 2 Cdc42:GTP, PAK2 dimer
References, PMID: 12215529, 12810700
Followed by: step 34

Step 34. PAK2 autophorylates
Inputs: 4 ATP [cytosol] + VEGFA:p-6Y-VEGFR2:NCK:p-S21,Y420-FYN:PAK2:CDC42:GTP [plasma membrane]
Outputs: VEGFA:p-6Y-VEGFR2:NCK:p-S21,Y420-FYN:p-2Y-PAK2:CDC42:GTP [plasma membrane] + 4 ADP [cytosol]
Catalyst: VEGFA:p-6Y-VEGFR2:NCK:p-S21,Y420-FYN:PAK2:CDC42:GTP [plasma membrane], protein serine/threonine kinase activity (active unit: PAK2) (EC 2.7.11.-)
Where:
  VEGFA:p-6Y-VEGFR2:NCK:p-S21,Y420-FYN:p-2Y-PAK2:CDC42:GTP = complex of VEGFA dimer:p-6Y-VEGFR2 dimer:NCK1,NCK2:p-S21,Y420-FYN, p-2Y-PAK2 dimer:CDC42:GTP
  p-2Y-PAK2 dimer:CDC42:GTP = complex of 2 Cdc42:GTP, p-2Y-PAK2 dimer
  p-2Y-PAK2 dimer = complex of 2 p-S141,T402-PAK2 (Pak2)
  p-S141,T402-PAK2 (Pak2): with O-phospho-L-serine at 141, O-phospho-L-threonine at 402
References, PMID: 10075701, 11278486
Followed by: step 35

Step 35. FYN phosphorylates PAK2
Inputs: VEGFA:p-6Y-VEGFR2:NCK:p-S21,Y420-FYN:p-2Y-PAK2:CDC42:GTP [plasma membrane] + 2 ATP [cytosol]
Outputs: VEGFA:p-6Y-VEGFR2:NCK:p-S21,Y420-FYN:p-3Y-PAK2:CDC42:GTP [plasma membrane] + 2 ADP [cytosol]
Catalyst: VEGFA:p-6Y-VEGFR2:NCK:p-S21,Y420-FYN:p-2Y-PAK2:CDC42:GTP [plasma membrane], protein tyrosine kinase activity (active unit: p-S21,Y420-FYN (Fyn)) (EC 2.7.10.2)
Where:
  VEGFA:p-6Y-VEGFR2:NCK:p-S21,Y420-FYN:p-3Y-PAK2:CDC42:GTP = complex of VEGFA dimer:p-6Y-VEGFR2 dimer:NCK1,NCK2:p-S21,Y420-FYN, p-3Y-PAK2 dimer:CDC42:GTP
  p-3Y-PAK2 dimer:CDC42:GTP = complex of 2 Cdc42:GTP, p-3Y-PAK2 dimer
  p-3Y-PAK2 dimer = complex of 2 p-Y130,S141,T402-PAK2 (Pak2)
  p-Y130,S141,T402-PAK2 (Pak2): with O-phospho-L-serine at 141, O-phospho-L-threonine at 402, O4'-phospho-L-tyrosine at 130
References, PMID: 16966330, 12215529
Followed by: step 36

Step 36. p38 MAPK activation by VEGFR
Inputs: MAP kinase p38 (Mg2+ cofactor) + 2 ATP
Outputs: Phospho-MAP kinase p38 (Mg2+ cofactor) + 2 ADP
Location: cytosol
Catalyst: VEGFA:p-6Y-VEGFR2:NCK:p-S21,Y420-FYN:p-3Y-PAK2:CDC42:GTP [plasma membrane], MAP kinase kinase activity (EC 2.7.12.2)
Where:
  MAP kinase p38 (Mg2+ cofactor) = complex of Mg2+, MAP kinase p38
  MAP kinase p38 = any of Mapk14, Mapk11, MAPK13, MAPK12
  Phospho-MAP kinase p38 (Mg2+ cofactor) = complex of Mg2+, phospho-MAPK p38 alpha/beta
  phospho-MAPK p38 alpha/beta = any of phospho-MAP kinase p38 alpha (Mapk14), phospho-MAP kinase p38 beta (Mapk11)
  phospho-MAP kinase p38 alpha (Mapk14): with O-phospho-L-threonine at 180, O4'-phospho-L-tyrosine at 182
  phospho-MAP kinase p38 beta (Mapk11): with O-phospho-L-threonine at 180, O4'-phospho-L-tyrosine at 182
References, PMID: 14724572, 15686620, 10744763, 9393975
Followed by: step 37

Step 37. p38 MAPK phosphorylates MAPKAPK2, MAPKAPK3
Inputs: 2 ATP + MAPKAP kinase
Outputs: 2 ADP + p-S272,T222,T334-MAPKAPK2, p-S,2T-MAPKAPK3
Location: cytosol
Catalyst: Phospho-MAP kinase p38 (Mg2+ cofactor), protein serine/threonine kinase activity (EC 2.7.11.-)
Where:
  MAPKAP kinase = any of Mapkapk2, Mapkapk3
  p-S272,T222,T334-MAPKAPK2, p-S,2T-MAPKAPK3 = any of p-S272,T222,T334-MAPKAPK2 (Mapkapk2), p-S,2T-MAPKAPK3 (Mapkapk3)
  p-S272,T222,T334-MAPKAPK2 (Mapkapk2): with O-phospho-L-threonine at 222, O-phospho-L-serine at 272, O-phospho-L-threonine at 334
  p-S,2T-MAPKAPK3 (Mapkapk3): with 2 x O-phospho-L-threonine, O-phospho-L-serine
References, PMID: 8846784
Followed by: step 38

Step 38. p-MAPK2/3 phosphorylates HSP27
Inputs: HSP27 oligomer:F-actin + 3 ATP
Outputs: phospho-Hspb1 {O-phospho-L-serine at 15, O-phospho-L-serine at 78, O-phospho-L-serine at 82} + 3 ADP + F-actin
Location: cytosol
Catalyst: p-S272,T222,T334-MAPKAPK2, p-S,2T-MAPKAPK3, protein serine/threonine kinase activity (EC 2.7.11.-)
Where:
  HSP27 oligomer:F-actin = complex of HSBP1 oligomer, F-actin
References, PMID: 17395884, 10207622, 7799959, 11369257

Step 39. p-6Y-VEGFR2 binds SH2D2A
Inputs: VEGFA dimer:p-6Y-VEGFR2 dimer [plasma membrane] + SH2D2A [cytosol]
Outputs: VEGFA dimer:p-6Y-VEGFR2 dimer:SH2D2A [plasma membrane]
Where:
  VEGFA dimer:p-6Y-VEGFR2 dimer:SH2D2A = complex of VEGFA dimer:p-6Y-VEGFR2 dimer, SH2D2A
References, PMID: 22689825, 10692392, 15962004
Followed by: step 40

Step 40. SRC1-1 binds SH2D2A and is recruited to VEGFR2
Inputs: SRC-2 [cytosol] + VEGFA dimer:p-6Y-VEGFR2 dimer:SH2D2A [plasma membrane]
Outputs: VEGFA dimer:p-6Y-VEGFR2 dimer:SH2D2A:SRC-1 [plasma membrane]
Where:
  VEGFA dimer:p-6Y-VEGFR2 dimer:SH2D2A:SRC-1 = complex of SRC-2, VEGFA dimer:p-6Y-VEGFR2 dimer:SH2D2A
References, PMID: 22689825, 15962004
Followed by: step 41

Step 41. Phosphorylation of SRC-1
Inputs: ATP [cytosol] + VEGFA dimer:p-6Y-VEGFR2 dimer:SH2D2A:SRC-1 [plasma membrane]
Outputs: VEGFA:p-6Y-VEGFR2:SH2D2A:p-Y418-SRC-1 [plasma membrane] + ADP [cytosol]
Catalyst: VEGFA dimer:p-6Y-VEGFR2 dimer:SH2D2A:SRC-1 [plasma membrane], protein tyrosine kinase activity (EC 2.7.10.2)
Where:
  VEGFA:p-6Y-VEGFR2:SH2D2A:p-Y418-SRC-1 = complex of p-Y419-SRC (Src)(2-536) {O4'-phospho-L-tyrosine at 419}, VEGFA dimer:p-6Y-VEGFR2 dimer:SH2D2A
References, PMID: 22689825
Followed by: step 42

Step 42. AXL binds SRC-1
Inputs: VEGFA:p-6Y-VEGFR2:SH2D2A:p-Y418-SRC-1 + AXL
Outputs: VEGFA:p-6Y-VEGFR2:SH2D2A:p-Y418-SRC-1:AXL
Location: plasma membrane
Where:
  VEGFA:p-6Y-VEGFR2:SH2D2A:p-Y418-SRC-1:AXL = complex of VEGFA:p-6Y-VEGFR2:SH2D2A:p-Y418-SRC-1, AXL
References, PMID: 22327215
Followed by: step 43

Step 43. AXL autophosphorylates on Y779 and Y821
Inputs: 2 ATP [cytosol] + VEGFA:p-6Y-VEGFR2:SH2D2A:p-Y418-SRC-1:AXL [plasma membrane]
Outputs: VEGFA:p-6Y-VEGFR2:SH2D2A:p-Y418-SRC-1:p-Y779,Y821-AXL [plasma membrane] + 2 ADP [cytosol]
Catalyst: VEGFA:p-6Y-VEGFR2:SH2D2A:p-Y418-SRC-1:AXL [plasma membrane], protein tyrosine kinase activity (active unit: AXL) (EC 2.7.10.2)
Where:
  VEGFA:p-6Y-VEGFR2:SH2D2A:p-Y418-SRC-1:p-Y779,Y821-AXL = complex of p-Y779,Y821-AXL (Axl), VEGFA:p-6Y-VEGFR2:SH2D2A:p-Y418-SRC-1
  p-Y779,Y821-AXL (Axl): with O4'-phospho-L-tyrosine at 779, O4'-phospho-L-tyrosine at 821
References, PMID: 22327215
Followed by: step 44

Step 44. p-AXL binds PI3K
Inputs: VEGFA:p-6Y-VEGFR2:SH2D2A:p-Y418-SRC-1:p-Y779,Y821-AXL [plasma membrane] + PI3K [cytosol]
Outputs: VEGFA:p-6Y-VEGFR2:SH2D2A:p-Y418-SRC-1:p-Y779,Y821-AXL:PI3K [plasma membrane]
Where:
  PI3K = complex of PI3K-catalytic subunit, PI3K-regulatory subunit
  PI3K-catalytic subunit = any of Pik3ca, PIK3CB
  PI3K-regulatory subunit = any of PIK3R1, PIK3R2
  VEGFA:p-6Y-VEGFR2:SH2D2A:p-Y418-SRC-1:p-Y779,Y821-AXL:PI3K = complex of VEGFA:p-6Y-VEGFR2:SH2D2A:p-Y418-SRC-1:p-Y779,Y821-AXL, PI3K
References, PMID: 22327215
Followed by: step 45

Step 45. VEGFA dimer:p-6Y-VEGFR2 dimer:PI3K phosphorylates PIP2 to PIP3
Inputs: ATP [cytosol] + PIP2 [plasma membrane]
Outputs: PIP3 [plasma membrane] + ADP [cytosol]
Catalyst: VEGFA dimer:p-6Y-VEGFR2 dimer:PI3K/VEGFA:p-6Y-VEGFR2:SH2D2A:p-Y418-SRC-1:p-Y772,Y814-AXL:PI3K [plasma membrane], 1-phosphatidylinositol-4,5-bisphosphate 3-kinase activity (active unit: PI3K) (EC 2.7.1.153)
Where:
  PIP2 = 1-phosphatidyl-1D-myo-inositol 4,5-bisphosphate(5-)
  VEGFA dimer:p-6Y-VEGFR2 dimer:PI3K/VEGFA:p-6Y-VEGFR2:SH2D2A:p-Y418-SRC-1:p-Y772,Y814-AXL:PI3K = any of VEGFA dimer:p-6Y-VEGFR2 dimer:PI3K, VEGFA:p-6Y-VEGFR2:SH2D2A:p-Y418-SRC-1:p-Y779,Y821-AXL:PI3K
  VEGFA dimer:p-6Y-VEGFR2 dimer:PI3K = complex of PI3K, VEGFA dimer:p-6Y-VEGFR2 dimer
References, PMID: 9438848, 17199126, 17686471, 12660731
Followed by: step 46
Leads on, in another pathway, to: PIP3 recruits PDPK1 to the membrane (in GPVI-mediated activation cascade)

Step 46. RAC1:GTP and PIP3 bind WAVE Regulatory Complex (WRC)
Inputs: PIP3 [plasma membrane] + BAIAP2 [cytosol] + WAVE Regulatory Complex [cytosol] + Rac1:GTP [plasma membrane]
Outputs: WRC:IRSp53/58:RAC1:GTP:PIP3 [plasma membrane]
Where:
  WAVE Regulatory Complex = complex of ABI, BRK1, Nckap1l, WAVEs, CYFIP1,CYFIP2, NCKAP1
  ABI = any of ABI1, ABI2
  WAVEs = any of WASF2, WASF1, WASF3
  CYFIP1,CYFIP2 = any of CYFIP1, CYFIP2
  WRC:IRSp53/58:RAC1:GTP:PIP3 = complex of BAIAP2, PIP3, WAVE Regulatory Complex, Rac1:GTP
References, PMID: 9843499, 16702231, 19917258, 17164293, 21107423, 17183359, 17477841, 19206172
Follows, from another pathway: Activation of RAC1 by the PXN:CRK complex (in PTK6 Regulates RHO GTPases, RAS GTPase and MAP kinases)
Leads on, in another pathway, to: ABL phosphorylates WAVEs (in Regulation of actin dynamics for phagocytic cup formation)

Step 47. p-6Y-VEGFR2 binds SHC-transforming protein 2
Inputs: VEGFA dimer:p-6Y-VEGFR2 dimer [plasma membrane] + SHC2 [cytosol]
Outputs: VEGFA:p-6Y-VEGFR2:SHC2 [plasma membrane]
Where:
  VEGFA:p-6Y-VEGFR2:SHC2 = complex of VEGFA dimer:p-6Y-VEGFR2 dimer, SHC2
References, PMID: 12214271, 10749680

Participating genes (sub-pathways included) (96): 6771, 6779, 6786, 8371, 8713, 9132, Abi1, Abi2, Akt1, Akt2, Akt3, Axl, Baiap2, Bcar1, Brk1, Calm1, Cav1, Cdc42, Cdh5, Crk, Ctnna1, Ctnnb1, Ctnnd1, Cyba, Cybb, Cyfip1, Cyfip2, Dock1, Elmo1, Elmo2, Fyn, Hras, Hsp90aa1, Hspb1, Itgav, Itgb3, Jup, Kdr, Kras, Mapk11, Mapk12, Mapk13, Mapk14, Mapkap1, Mapkapk2, Mapkapk3, Mlst8, Mtor, Ncf1, Ncf2, Ncf4, Nck1, Nck2, Nckap1, Nckap1l, Nos3, Nras, Pak1, Pak2, Pak3, Pdpk1, Pik3ca, Pik3cb, Pik3r1, Pik3r2, Plcg1, Prkaca, Prkacb, Prkca, Prkcb, Prkcd, Prkcz, Prr5, Ptk2, Ptk2b, Pxn, Rac1, Rasa1, Rhoa, Rictor, Rock1, Rock2, Sh2d2a, Shb, Shc2, Sphk1, Src, Them4, Trib3, Vav1, Vav2, Vav3, Vegfa, Wasf1, Wasf2, Wasf3